Cell division > meiotic recombination > meiotic crossover > RTR Holliday junction dissolution complex > non-catalytic accessory component RMI2
Manihot esculenta, MapMan bin assignment (MapMan store resource 540)

Identifier: 13.3.5.3.4
Parent bin: Cell division > meiotic recombination > meiotic crossover > RTR Holliday junction dissolution complex

Genes assigned to this bin (1):
- LOC110613275 (uncharacterized LOC110613275)
